Organism: Monoraphidium neglectum. Proteins placed by automatic annotation (unreviewed entries).

Other members. Genes: MNEG_5702 (A0A0D2L5E5)

Pathway: 7,8-dihydroneopterin triphosphate biosynthesis (cofactor biosynthesis) in Monoraphidium neglectum.
